AMP biosynthesis via salvage pathway in Azospirillum palustre

Class: Purine metabolism. Proteins placed by automatic annotation (unreviewed entries).

Sub-pathway: AMP from ADP
Step 1 of 1: adenylate kinase (EC 2.7.4.3). Genes: adk (CRT60_32220, A0A2B8BAS1)
  AMP + ATP = 2 ADP [RHEA:12973]

Sub-pathway: AMP from adenine
Step 1 of 1: adenine phosphoribosyltransferase (EC 2.4.2.7). Genes: apt (CRT60_04045, A0A2B8BHU4)
  AMP + diphosphate = 5-phospho-alpha-D-ribose 1-diphosphate + adenine [RHEA:16609]
